LOC105177608 targets
Sesamum indicum, PlantRegMap

Method: promoter motif matches that lie in conserved elements or pass the FunTFBS conservation filter

Targets with a functional binding site (FunTFBS) (11):
LOC105161933, LOC105163185, LOC105163986, LOC105165532, LOC105166068, LOC105168267, LOC105169312, LOC105174260, LOC105174343, LOC105176102, LOC105176725

Targets with a motif in a conserved element (123):
LOC105162425, LOC105178574, LOC105155409, LOC105158531, LOC105161271, LOC105162294, LOC105161144, LOC105160372, LOC105163981, LOC105158151, LOC105174601, LOC105161583, LOC105159855, LOC105179766, LOC105168319, LOC105174935, LOC105173554, LOC105171540, LOC105171002, LOC105160721, LOC105171616, LOC105176385, LOC105175861, LOC105158624, LOC105168193,
LOC105172051, LOC105169558, LOC105167233, LOC105174632, LOC105174207, LOC105169651, LOC105168370, LOC105168438, LOC105179246, LOC105162335, LOC105165695, LOC105160915, LOC105177939, LOC105155242, LOC105174300, LOC105155474, LOC105174213, LOC105160027, LOC105167130, LOC105161438, LOC105161802, LOC105174212, LOC105160953, LOC105177385, LOC105157779,
LOC105178020, LOC105160515, LOC105171651, LOC105160845, LOC105176474, LOC105161907, LOC105161277, LOC105169308, LOC105158349, LOC105166090, LOC105162510, psbC, LOC105179827, LOC105175942, LOC105160062, LOC105176295, LOC105174603, tRNA-Arg, LOC105165409, LOC105177999, LOC105160409, LOC105158042, LOC105166803, LOC105167222, LOC105174443,
LOC105159346, LOC105177994, LOC105179843, LOC105158511, LOC105164445, LOC105155802, LOC105165097, LOC105161453, LOC105157192, LOC105163925, LOC105161472, LOC105179829, LOC105167232, LOC105171828, LOC105165499, LOC105158248, LOC105159701, LOC105174506, LOC105174229, LOC105169219, LOC105168206, LOC105176883, LOC105166576, LOC105161382, LOC105175458,
LOC105178210, LOC105177667, LOC105176353, LOC105155783, LOC105161879, LOC105161451, LOC105174328, LOC105162514, LOC105170426, LOC105160548, LOC105167010, LOC105179580, LOC105175419, LOC105163914, TRNAK-UUU, LOC105162324, LOC105167461, LOC105155814, LOC105156446, LOC105165132, TRNAL-UAG, LOC105157542, LOC105172552
